Organism: Bifidobacterium callimiconis. Proteins placed by automatic annotation (unreviewed entries).

Sub-pathway: dimethylallyl diphosphate from (2E)-4-hydroxy-3-methylbutenyl diphosphate
Step 1 of 1: 4-hydroxy-3-methylbut-2-enyl diphosphate reductase (EC 1.17.7.4). Genes: ispH (D2E23_1318, A0A430FCT3)
  dimethylallyl diphosphate + 2 oxidized [2Fe-2S]-[ferredoxin] + H2O = (2E)-4-hydroxy-3-methylbut-2-enyl diphosphate + 2 reduced [2Fe-2S]-[ferredoxin] + 2 H(+) [RHEA:24825]
  isopentenyl diphosphate + 2 oxidized [2Fe-2S]-[ferredoxin] + H2O = (2E)-4-hydroxy-3-methylbut-2-enyl diphosphate + 2 reduced [2Fe-2S]-[ferredoxin] + 2 H(+) [RHEA:24488]

Pathway: dimethylallyl diphosphate biosynthesis (isoprenoid biosynthesis) in Bifidobacterium callimiconis.
